Organism: Cryobacterium fucosi. Proteins placed by automatic annotation (unreviewed entries).

Sub-pathway: CoA from (R)-pantothenate
Step 1 of 5: pantothenate kinase (EC 2.7.1.33). Genes: coaA (E3T48_04305, A0A4R9BCA3)
  (R)-pantothenate + ATP = (R)-4'-phosphopantothenate + ADP + H(+) [RHEA:16373]
Step 3 of 5: phosphopantothenoylcysteine decarboxylase (EC 4.1.1.36); phosphopantothenate--cysteine ligase (CTP) (EC 6.3.2.5). Genes: coaBC (E3T48_11670, A0A4R9B4L4)
  N-[(R)-4-phosphopantothenoyl]-L-cysteine + H(+) = (R)-4'-phosphopantetheine + CO2 [RHEA:16793]
  (R)-4'-phosphopantothenate + L-cysteine + CTP = N-[(R)-4-phosphopantothenoyl]-L-cysteine + CMP + diphosphate + H(+) [RHEA:19397]
Step 4 of 5: pantetheine-phosphate adenylyltransferase (EC 2.7.7.3). Genes: coaD (E3T48_08910, A0A4R9B8I8)
  (R)-4'-phosphopantetheine + ATP + H(+) = 3'-dephospho-CoA + diphosphate [RHEA:19801]
Step 5 of 5: dephospho-CoA kinase (EC 2.7.1.24). Genes: coaE (E3T48_09815, A0A4R9B8G0)
  3'-dephospho-CoA + ATP = ADP + CoA + H(+) [RHEA:18245]

Pathway: coenzyme A biosynthesis (cofactor biosynthesis) in Cryobacterium fucosi.
